One subsystem of EMBL GEMs Providencia heimbachae P12672, a genome-scale metabolic model of Providencia heimbachae P12672: 13 reactions and 18 genes.
The model file names no subsystems; reactions are grouped by the subsystem or pathway that their identifiers have in BiGG, VMH, KEGG or MetaCyc, so a group may be only a fragment of its pathway.

1. Acetate kinase, EC 2.7.2.15
   Acetate + ATP <=> Acetyl phosphate + ADP  (cytosol)
   Genes: WP_068444920.1 or WP_068446293.1

2. Phosphotransacetylase, EC 2.3.1.8
   Acetyl-CoA + Phosphate <=> Acetyl phosphate + Coenzyme A  (cytosol)
   Genes: WP_068444921.1

3. Acetyl-CoA synthetase, EC 6.2.1.1
   Acetate + ATP + Coenzyme A => Acetyl-CoA + AMP + Diphosphate  (cytosol)
   Genes: WP_068439004.1

4. Acetaldehyde dehydrogenase (acetylating), EC 1.2.1.10
   Acetaldehyde + Coenzyme A + Nicotinamide adenine dinucleotide <=> Acetyl-CoA + H+ + Nicotinamide adenine dinucleotide - reduced  (cytosol)
   Genes: WP_068440352.1 or WP_068444192.1

5. Acetaldehyde dehydrogenase
   Acetyl-CoA + 2 H+ + 2 Nicotinamide adenine dinucleotide - reduced => Coenzyme A + Ethanol + 2 Nicotinamide adenine dinucleotide  (cytosol)
   Genes: WP_068444192.1

6. Alcohol dehydrogenase (ethanol), EC 1.1.1.71
   Ethanol + Nicotinamide adenine dinucleotide <=> Acetaldehyde + H+ + Nicotinamide adenine dinucleotide - reduced  (cytosol)
   Genes: WP_068440362.1 or WP_068444192.1 or WP_068445524.1

7. Aldose reductase (acetol)
   Acetol + H+ + Nicotinamide adenine dinucleotide phosphate - reduced => (S)-Propane-1,2-diol + Nicotinamide adenine dinucleotide phosphate  (cytosol)

8. (S)-Malate:(acceptor) oxidoreductase, EC 1.1.5.4
   Flavin adenine dinucleotide oxidized + L-Malate => Flavin adenine dinucleotide reduced + Oxaloacetate  (cytosol)
   Genes: WP_068439855.1

9. Oxaloacetate decarboxylase, EC 4.1.1.3
   H+ + Oxaloacetate => CO2 + Pyruvate  (cytosol)
   Genes: WP_068437295.1

10. D-lactate dehydrogenase, EC 1.1.1.28
   D-Lactate + Nicotinamide adenine dinucleotide <=> H+ + Nicotinamide adenine dinucleotide - reduced + Pyruvate  (cytosol)
   Genes: WP_068443643.1 or WP_068444700.1

11. Pyruvate formate lyase, EC 2.3.1.54
   Coenzyme A + Pyruvate => Acetyl-CoA + Formate  (cytosol)
   Genes: WP_068445330.1 or (WP_068440365.1 and WP_068440368.1) or (WP_068442143.1 and WP_068442146.1) or (WP_068442143.1 and WP_068442146.1 and WP_068445330.1)

12. Pyruvate decarboxylase, EC 4.1.1.1
   H+ + Pyruvate => Acetaldehyde + CO2  (cytosol)
   Genes: WP_068446337.1

13. D-Lactaldehyde NAD+ oxidoreductase (glutathione-formylating)
   Reduced glutathione + D-Lactaldehyde + Nicotinamide adenine dinucleotide <=> H+ + (R)-S-Lactoylglutathione + Nicotinamide adenine dinucleotide - reduced  (cytosol)
   Genes: WP_068445524.1

Subsystem: Pyruvate metabolism